# Glyoxylate and dicarboxylate metabolism - Bartonella machadoae
KEGG pathway bmac00630
Organism: Bartonella machadoae (Prokaryotes > Bacteria > Alphaproteobacteria > Bartonella)
Derived from the reference map by orthology, which does not show that the pathway is active here.
Class: Metabolism > Carbohydrate metabolism

Glyoxylate cycle (module M00012, partly present)
1. Acetyl-CoA + Oxaloacetate <=> Citrate. Citrate + CoA <=> Acetyl-CoA + H2O + Oxaloacetate (R00351, EC 2.3.3.1). Catalysed by citrate synthase: gltA (LNM86_02445).
2. Citrate <=> cis-Aconitate. Citrate <=> cis-Aconitate + H2O (R01325, EC 4.2.1.3). Catalysed by aconitate hydratase A / 2-methylisocitrate dehydratase: acnA (LNM86_12715).
3. cis-Aconitate <=> Isocitrate. Isocitrate <=> cis-Aconitate + H2O (R01900, EC 4.2.1.3). Catalysed by aconitate hydratase A / 2-methylisocitrate dehydratase: acnA.
4. Isocitrate => Glyoxylate. Reaction R00479. No gene is listed for this step.
5. Acetyl-CoA + Glyoxylate => (S)-Malate. Reaction R00472 or R00473 then R10612. No gene is listed for this step.
6. (S)-Malate <=> Oxaloacetate. (S)-Malate + NAD+ <=> Oxaloacetate + NADH + H+ (R00342, EC 1.1.1.37). Catalysed by malate dehydrogenase: mdh (LNM86_11995).

Further reactions
  Glycine => L-Serine. 5,10-Methylenetetrahydrofolate + Glycine + H2O <=> Tetrahydrofolate + L-Serine (R00945, EC 2.1.2.1). Catalysed by glycine hydroxymethyltransferase: LNM86_05755.
  Glycine => Ammonia. Glycine + Tetrahydrofolate + NAD+ <=> 5,10-Methylenetetrahydrofolate + Ammonia + CO2 + NADH + H+ (R01221, EC 1.4.1.27). Catalysed by glycine cleavage system P protein (glycine dehydrogenase): gcvP (LNM86_07955); dihydrolipoyl dehydrogenase: lpdA (LNM86_02130), lpdA (LNM86_11970); glycine cleavage system T protein (aminomethyltransferase): gcvT (LNM86_07965); glycine cleavage system H protein: gcvH (LNM86_07960).
  L-Glutamate => L-Glutamine. ATP + L-Glutamate + Ammonia <=> ADP + Orthophosphate + L-Glutamine (R00253, EC 6.3.1.2). Catalysed by glutamine synthetase: LNM86_01925, glnA (LNM86_04995).
  4-Hydroxy-2-oxoglutarate <=> Pyruvate + Glyoxylate (R00470, EC 4.1.3.42). Catalysed by 2-dehydro-3-deoxyphosphogluconate aldolase / (4S)-4-hydroxy-2-oxoglutarate aldolase: eda (LNM86_07915).

Modules complete in this genome
  Glycine cleavage system (M00621)
